Alternate Carbon Metabolism in Thioalkalivibrio sulfidiphilus HL EbGr7 HL EbGR7
Subsystem of EMBL GEMs Thioalkalivibrio sulfidiphilus HL EbGr7 HL EbGR7, a genome-scale metabolic model of Thioalkalivibrio sulfidiphilus HL EbGr7 HL EbGR7. It holds 50 reactions and 48 genes.
The model file names no subsystems; reactions are grouped by the subsystem or pathway that their identifiers have in BiGG, VMH, KEGG or MetaCyc, so a group may be only a fragment of its pathway.

reaction | equation | compartment | EC | gene rule | PMID
Arabinose-5-phosphate isomerase | D-Ribulose 5-phosphate ⇌ D-Arabinose 5-phosphate | cytosol | 5.3.1.13 | WP_012637311.1 | -
Acetate-CoA ligase (ADP-forming) | ATP + CoA + Propionate (n-C3:0) → ADP + Phosphate + Propanoyl-CoA | cytosol | 6.2.1.13 | WP_012637590.1 | -
2-methylcitrate synthase | H2O + Oxaloacetate + Propanoyl-CoA → 2-Methylcitrate + CoA + H+ | cytosol | 2.3.3.5 | WP_012638075.1 | -
2-methylcitrate dehydratase | 2-Methylcitrate → Cis-2-Methylaconitate + H2O | cytosol | 4.2.1.79 | WP_012638074.1 | -
2-methylisocitrate dehydratase | Cis-2-Methylaconitate + H2O ⇌ Methylisocitrate | cytosol | 4.2.1.99 | WP_012638407.1 | -
Methylisocitrate lyase | Methylisocitrate ⇌ Pyruvate + Succinate | cytosol | 4.1.3.30 | WP_012638076.1 | -
3-oxoacid CoA-transferase (Succinyl-CoA: 3-methylbutanoate) | Succinyl-CoA + 3-Methylbutanoic acid ⇌ Succinate + Isovaleryl-CoA | cytosol | - | - | -
4-methyl-2-oxopentaoate dehydrogenase (ferredoxin) | 4-Methyl-2-oxopentanoate + CoA + Ferredoxin (oxidized form 4:2) ⇌ CO2 + H+ + Isovaleryl-CoA + Ferredoxin (reduced form 4:2) | cytosol | - | - | -
3-methyl-2-oxobutanoate dehydrogenase (ferredoxin) | 3-Methyl-2-oxobutanoate + CoA + Ferredoxin (oxidized form 4:2) ⇌ CO2 + H+ + Isobutyryl-CoA + Ferredoxin (reduced form 4:2) | cytosol | - | - | -
3-methyl-2-oxopentanoate dehydrogenase (ferredoxin) | (S)-3-Methyl-2-oxopentanoate + CoA + Ferredoxin (oxidized form 4:2) ⇌ CO2 + H+ + 2-Methylbutanoyl-CoA + Ferredoxin (reduced form 4:2) | cytosol | - | - | -
N-acetylmuramate 6-phosphate hydrolase | N-acetylmuramate 6-phosphate + H2O → N-Acetyl-D-glucosamine 6-phosphate + D-Lactate | cytosol | 4.2.1.126 | - | -
Allantoate amidohydrolase | Allantoate + 2 H+ + 2 H2O → CO2 + 2 Ammonium + (-)-Ureidoglycolate | cytosol | 3.5.3.9 | WP_012636768.1 | -
L-fucose isomerase | D Arabinose ⇌ D-Ribulose | cytosol | 5.3.1.3 | WP_012637851.1 | -
3,5-cyclic-nucleotide phosphodiesterase | H2O + Cyclic diguanosine monophosphate → H+ + 5-Phosphoguanylyl(3->5)guanosine | cytosol | - | WP_012636674.1 or WP_012636788.1 or WP_012636838.1 or WP_012636909.1 or WP_012637226.1 or WP_012637469.1 or WP_012637866.1 or WP_012638099.1 or WP_012638385.1 or WP_012638417.1 or WP_012638719.1 or WP_012639231.1 | -
Cytidine hydrolase | Cytidine + H2O → Cytosine + D-Ribose | cytosol | 3.2.2.8 | - | -
Ribokinase | ATP + D-Ribose → ADP + H+ + Alpha-D-Ribose 5-phosphate | cytosol | 2.7.1.15 | WP_012636705.1 | -
Phosphopentomutase | Alpha-D-Ribose 1-phosphate ⇌ Alpha-D-Ribose 5-phosphate | cytosol | 5.4.2, 5.4.2.2, 5.4.2.7 | WP_012638051.1 or WP_012638667.1 | -
Diacetylchitobiose-6-phosphate hydrolase | Diacetylchitobiose-6-phosphate + H2O → N-Acetyl-D-glucosamine + N-Acetyl-D-glucosamine 6-phosphate | cytosol | - | - | -
D(-)-tartrate dehydratase | D-tartrate → H2O + Oxaloacetate | cytosol | 4.2.1.81 | - | -
Beta-fructofuranosidase | H2O + Sucrose 6-phosphate → D-Fructose + D-Glucose 6-phosphate | cytosol | 3.2.1.26 | - | -
Hexokinase (D-fructose:ATP) | ATP + D-Fructose → ADP + D-Fructose 6-phosphate + H+ | cytosol | 2.7.1.4 | WP_012636688.1 or WP_012639196.1 | -
Mannose-6-phosphate isomerase | D-Mannose 6-phosphate ⇌ D-Fructose 6-phosphate | cytosol | 5.3.1.8 | WP_012639671.1 | -
Phosphoglucomutase | D-Glucose 1-phosphate ⇌ D-Glucose 6-phosphate | cytosol | 5.4.2.5 | WP_012638667.1 | -
Glycerol-2-phosphate phosphatase | Glycerol 2-phosphate + H2O → Glycerol + Phosphate | cytosol | 3.1.3.19 | WP_012638622.1 | -
Glycerol-3-phosphate dehydrogenase (NADP) | Glycerol 3-phosphate + NADP+ ⇌ Dihydroxyacetone phosphate + H+ + NADPH | cytosol | 1.1.1.94 | WP_012639810.1 | -
3-hydroxyadipyl-CoA dehydrogenase (NAD+) | (3S)-3-Hydroxyadipyl-CoA + NAD+ ⇌ H+ + NADH + 3-Oxoadipyl-CoA | cytosol | 1.1.1.35 | - | -
Hydroxypyruvate isomerase | Hydroxypyruvate ⇌ 2-Hydroxy-3-oxopropanoate | cytosol | 5.3.1.22 | - | -
Tartronate semialdehyde reductase | 2-Hydroxy-3-oxopropanoate + H+ + NADH ⇌ (R)-Glycerate + NAD+ | cytosol | 1.1.1.60 | WP_012638493.1 | -
Hydroxypyruvate reductase (NADH) | H+ + Hydroxypyruvate + NADH → (R)-Glycerate + NAD+ | cytosol | 1.1.1.81 | WP_012637486.1 or WP_012637770.1 or WP_012638039.1 | -
Hydroxypyruvate reductase (NADPH) | H+ + Hydroxypyruvate + NADPH → (R)-Glycerate + NADP+ | cytosol | 1.1.1.81 | WP_012637486.1 | -
Phenylacetate-CoA ligase | ATP + CoA + Phenylacetic acid → AMP + Phenylacetyl-CoA + Diphosphate | cytosol | 6.2.1.30 | WP_041441754.1 or WP_041441757.1 | -
Phosphoglycolate phosphatase | 2-Phosphoglycolate + H2O → Glycolate + Phosphate | cytosol | 3.1.3.18 | WP_012637923.1 or WP_012639414.1 or WP_041442577.1 | -
Glycolate oxidase | Glycolate + Ubiquinone-8 → Glyoxylate + Ubiquinol-8 | cytosol | - | (WP_012638596.1 and WP_012638597.1) or (WP_012638596.1 and WP_012638597.1 and WP_012638598.1) | -
Glycolate oxidase | Glycolate + Menaquinone 8 → Glyoxylate + Menaquinol 8 | cytosol | - | (WP_012637335.1 and WP_012639327.1) or (WP_012638596.1 and WP_012638597.1) or (WP_012638596.1 and WP_012638597.1 and WP_012638598.1) | -
Glycolate oxidase | 2-Demethylmenaquinone 8 + Glycolate → 2-Demethylmenaquinol 8 + Glyoxylate | cytosol | - | (WP_012638596.1 and WP_012638597.1) or (WP_012638596.1 and WP_012638597.1 and WP_012638598.1) | -
Phosphomannomutase | D-Mannose 1-phosphate ⇌ D-Mannose 6-phosphate | cytosol | 5.4.2.8 | WP_012638667.1 | -
Mannose 6-phosphate phosphatase | H2O + D-Mannose 6-phosphate → D-Mannose + Phosphate | cytosol | - | WP_012636871.1 | -
Hexokinase (D-mannose:ATP) | ATP + D-Mannose → ADP + H+ + D-Mannose 6-phosphate | cytosol | 2.7.1.7 | - | -
Sucrose hydrolyzing enzyme | H2O + Sucrose → D-Fructose + D-Glucose | cytosol | 3.2.1.48 | - | -
Alpha,alpha-trehalase (periplasm) | H2O + Trehalose → 2 D-Glucose | periplasm | 3.2.1.28 | - | -
UDPglucose 4-epimerase | UDPglucose ⇌ UDPgalactose | cytosol | 5.1.3.2 | WP_012636919.1 or WP_012637313.1 or WP_012638895.1 or WP_012638913.1 | -
Amylomaltase (maltotriose) | Maltose + Maltotriose → D-Glucose + Maltotetraose | cytosol | 2.4.1.25 | WP_012638630.1 | -
Amylomaltase (maltotetraose) | Maltose + Maltotetraose → D-Glucose + Maltopentaose | cytosol | 2.4.1.25 | WP_012638630.1 | -
Amylomaltase (maltopentaose) | Maltose + Maltopentaose → D-Glucose + Maltohexaose | cytosol | 2.4.1.25 | WP_012638630.1 | -
Amylomaltase (maltohexaose) | Maltose + Maltohexaose → D-Glucose + Maltoheptaose | cytosol | 2.4.1.25 | WP_012638630.1 | -
Maltooligosyltrehalose synthase (maltoheptaose) | Maltoheptaose → Maltopentaosyltrehalose | cytosol | - | - | -
Maltooligosyltrehalose trehalohydrolase (maltopentaosyltrehalose) | H2O + Maltopentaosyltrehalose → Maltopentaose + Trehalose | cytosol | - | - | -
Maltooligosyltrehalose synthase (maltopentaose) | Maltopentaose → Maltotriosyltrehalose | cytosol | - | - | -
Maltooligosyltrehalose trehalohydrolase (maltotriosyltrehalose) | H2O + Maltotriosyltrehalose → Maltotriose + Trehalose | cytosol | - | - | -
Maltose trehalose isomerase | Trehalose ⇌ Maltose | cytosol | 5.4.99.16 | - | -

Genes: WP_012637311.1, WP_012637590.1, WP_012636768.1, WP_012638630.1, WP_012637851.1, WP_012636674.1, WP_012636788.1, WP_012636838.1, WP_012636909.1, WP_012637226.1, WP_012637469.1, WP_012637866.1, WP_012638099.1, WP_012638385.1, WP_012638417.1, WP_012638719.1, WP_012639231.1, WP_012638622.1, WP_012639810.1, WP_012638596.1, WP_012638597.1, WP_012638598.1, WP_012637335.1, WP_012639327.1, WP_012636688.1, WP_012639196.1, WP_012637486.1, WP_012637770.1, WP_012638039.1, WP_012639671.1, WP_012638074.1, WP_012638076.1, WP_012638075.1, WP_012638407.1, WP_012636871.1, WP_041441754.1, WP_041441757.1, WP_012637923.1, WP_012639414.1, WP_041442577.1, WP_012638667.1, WP_012638051.1, WP_012636705.1, WP_012638493.1, WP_012636919.1, WP_012637313.1, WP_012638895.1, WP_012638913.1